Protein lipoylation via endogenous pathway in Methylovulum psychrotolerans

Class: Protein modification. Proteins placed by automatic annotation (unreviewed entries).

Sub-pathway: protein N(6)-(lipoyl)lysine from octanoyl-[acyl-carrier-protein]
Step 1 of 2: lipoyl(octanoyl) transferase (EC 2.3.1.181). Genes: lipB (AADEFJLK_04670, A0A2S5CFH7)
  octanoyl-[ACP] + L-lysyl-[protein] = N(6)-octanoyl-L-lysyl-[protein] + holo-[ACP] + H(+) [RHEA:17665]
Step 2 of 2: lipoyl synthase (EC 2.8.1.8). Genes: lipA (AADEFJLK_04671, A0A2S5CFI1)
  [[Fe-S] cluster scaffold protein carrying a second [4Fe-4S](2+) cluster] + N(6)-octanoyl-L-lysyl-[protein] + 2 oxidized [2Fe-2S]-[ferredoxin] + 2 S-adenosyl-L-methionine + 4 H(+) = [[Fe-S] cluster scaffold protein] + N(6)-[(R)-dihydrolipoyl]-L-lysyl-[protein] + 4 Fe(3+) + 2 hydrogen sulfide + 2 5'-deoxyadenosine + 2 L-methionine + 2 reduced [2Fe-2S]-[ferredoxin] [RHEA:16585]
